MapMan bin: Cell cycle organisation > mitosis and meiosis > chromatin condensation > condensin I complex > component CAP-G
Species: Sequoiadendron giganteum
Database: MapMan bin assignment (PLAZA 5.0)
Identifier: 13.3.1.2.2
Parent bin: Cell cycle organisation > mitosis and meiosis > chromatin condensation > condensin I complex

Genes assigned to this bin (5):
SEGI_18021, SEGI_04861, SEGI_16018, SEGI_36380, SEGI_22187
